Exchange and demand reactions in Nitrosomonas oligotropha Nm75
Subsystem of EMBL GEMs Nitrosomonas oligotropha Nm75, a genome-scale metabolic model of Nitrosomonas oligotropha Nm75. It holds 136 reactions.

Boundary reactions, extracellular space, both ways: D-Glucose; H2O; H+; D-Glycerate 2-phosphate; L-Leucine; 3-Methylbutanoic acid; 3-Oxoadipate; L-alanine-D-glutamate-meso-2,6-diaminoheptanedioate; 3-Phospho-D-glycerate; 4-Aminobenzoate; Chloride; L-Arabinose; Acetaldehyde; Acetate; Cis-Aconitate; Phosphate; Ammonium; L-Malate; L-Asparagine; D-Alanine; L-Arginine; Allantoin; N-Acetyl-D-glucosamine(anhydrous)N-Acetylmuramic acid; D Arabinose; Fe3+; L-Lysine; Ornithine; Potassium; Beta-Alanine; Methanol; Butyrate (n-C4:0); Benzyl alcohol; Benzoate; Calcium; 1,5-Diaminopentane; Choline sulfate; Citrate; Magnesium; Mn2+; Co2+; Zinc; Formate; Oxalate; CO2; Coenzyme A; Cu2+; Cu+; O2; L-Cystathionine; Decanoate (n-C10:0); Dodecanoate (n-C12:0); Deoxyribose; Hexadecanoate (n-C16:0); Hexadecenoate (n-C16:1); Octadecanoate (n-C18:0); Octadecenoate (n-C18:1); Tetradecanoate (n-C14:0); Ethanolamine; Ethanol; H2; Fe2+; Enterochelin; Fe-enterobactin; Formamide; D-Fructose; Sn-Glycero-3-phosphoethanolamine; D-Galactose; Galactomannan(n=6 repeat units mannose, alpha-1,4 man); Reduced glutathione; D-Gluconate; D-Glucarate; D-Glucuronate; D-Glyceraldehyde; Glycerol; Oxidized glutathione; Hydrogen peroxide; Guanine; Hydrogen sulfide; 4-Hydroxyphenylacetate; Hypoxanthine; Hexanoate (n-C6:0); Isobutyrate; Isocitrate; L-Isoleucine; Myo-Inositol; L-Lactate; Maltoheptaose; Two linked disacharide pentapeptide murein units (uncrosslinked, middle of chain); Two disacharide linked murein units, pentapeptide crosslinked tetrapeptide (A2pm->D-ala) (middle of chain); Three disacharide linked murein units (pentapeptide crosslinked tetrapeptide (A2pm->D-ala) tetrapeptide corsslinked tetrapeptide (A2pm->D-ala)) (middle of chain); Two disacharide linked murein units, tetrapeptide corsslinked tetrapeptide (A2pm->D-ala) (middle of chain); Three disacharide linked murein units (tetrapeptide crosslinked tetrapeptide (A2pm->D-ala) & tetrapeptide corsslinked tetrapeptide (A2pm->D-ala)) (middle of chain); Two linked disacharide pentapeptide and tetrapeptide murein units (uncrosslinked, middle of chain); Two linked disacharide tetrapeptide murein units (uncrosslinked, middle of chain); Two linked disacharide tetrapeptide and tripeptide murein units (uncrosslinked, middle of chain); Two linked disacharide pentapeptide and tripeptide murein units (uncrosslinked, middle of chain); Melibiose; Molybdate; Nitrite; Nitrate; Oxaloacetate; Undecaprenyl diphosphate galactose-rhamnose-mannose-abequose-acetyl; Octanoate (n-C8:0); Phenylacetic acid; Phthiocerol dimycocerosate A (Mtb); (R)-Pantothenate; Propionate (n-C3:0); 1-Propanol; Phenylpropanoate; L-Prolinylglycine; Putrescine; Pyruvate; Sulfate; L-Valine; Raffinose; Spermidine; Urea; Salmochelin-S4-Fe-III; Salmochelin-S4; Shikimate; Sulfite; Sulfur; Tetrathionate; Thymine; Toluene; Thiosulfate; Tetradecenoate (n-C14:1); Xanthosine.

Boundary reactions, cytosol, leaves the system: 2-Octaprenyl-6-hydroxyphenol; P-Cresol; 4-Hydroxy-benzyl alcohol; 5'-deoxyribose; Heme O; Lipoate (protein bound); Molybdate; Siroheme.